Cytoskeleton organisation > microfilament network > actin filament protein
Acer truncatum, MapMan bin assignment (PLAZA 5.0)

Identifier: 20.2.1
Parent bin: Cytoskeleton organisation > microfilament network

Genes assigned to this bin (8):
- Atru.chr12.455
- Atru.chr8.1968
- Atru.chr8.1114
- Atru.chr9.1815
- Atru.chr12.477
- Atru.chr3.3893
- Atru.chr4.650
- Atru.chr6.945
